Folate Metabolism in Arenimonas oryziterrae DSM 21050 YC6267
Subsystem of EMBL GEMs Arenimonas oryziterrae DSM 21050 YC6267, a genome-scale metabolic model of Arenimonas oryziterrae DSM 21050 YC6267. It holds 9 reactions and 8 genes.
The model file names no subsystems; reactions are grouped by the subsystem or pathway that their identifiers have in BiGG, VMH, KEGG or MetaCyc, so a group may be only a fragment of its pathway.

reaction | equation | compartment | EC | gene rule | PMID
Alkaline phosphatase  Dihydroneopterin | 2-Amino-4-hydroxy-6-(erythro-1,2,3-trihydroxypropyl)dihydropteridine triphosphate + 3 H2O => Dihydroneopterin + 2 H+ + 3 Phosphate | cytosol | 3.1.3.1 | WP_022968097.1 | -
Glycolaldehyde dehydrogenase | Glycolaldehyde + H2O + NAD+ => Glycolate + 2 H+ + NADH | cytosol | 1.2.1.21 | WP_022968789.1 | -
2-amino-4-hydroxy-6-hydroxymethyldihydropteridine diphosphokinase | ATP + 2 Amino 4 hydroxy 6 hydroxymethyl 7 8 dihydropteridine => AMP + H+ + 2 Amino 4 hydroxy 6 hydroxymethyl 7 8 dihydropteridine diphosphate | cytosol | - | WP_022968354.1 | -
Dihydropteroate synthase | 4-Aminobenzoate + 2 Amino 4 hydroxy 6 hydroxymethyl 7 8 dihydropteridine diphosphate => Dihydropteroate + Diphosphate | cytosol | 2.5.1.15 | WP_022968061.1 or WP_022968354.1 | -
Methylenetetrahydrofolate dehydrogenase (NADP) | 5,10-Methylenetetrahydrofolate + NADP+ <=> 5,10-Methenyltetrahydrofolate + NADPH | cytosol | 1.5.1.5 | WP_022969853.1 | -
Methenyltetrahydrofolate cyclohydrolase | H2O + 5,10-Methenyltetrahydrofolate <=> 10-Formyltetrahydrofolate + H+ | cytosol | 3.5.4.9 | WP_022969853.1 | -
Tetrahydrofolate aminomethyltransferase | H2O + 5,10-Methenyltetrahydrofolate => 5-Formyltetrahydrofolate + H+ | cytosol | 2.1.2.10 | WP_022970132.1 | -
Aminomethyltransferase | 5-Formyltetrahydrofolate + H+ => H2O + 5,10-Methenyltetrahydrofolate | cytosol | 2.1.2.10 | WP_022970166.1 | -
5 10 methylenetetrahydrofolatereductase  NADPH | 2 H+ + 5,10-Methylenetetrahydrofolate + NADPH => 5-Methyltetrahydrofolate + NADP+ | cytosol | 1.5.1.20 | WP_022968414.1 | -

Genes: WP_022968097.1, WP_022968061.1, WP_022968354.1, WP_022970166.1, WP_022968789.1, WP_022969853.1, WP_022968414.1, WP_022970132.1